# Cellular respiration > oxidative phosphorylation > cytochrome c reductase complex > component QCR9

Organism: Calamus simplicifolius
Source: MapMan bin assignment (PLAZA 5.0)

Genes assigned to this bin (1):
- CALSI_Maker00029828

Identifier: 2.4.3.8
Parent bin: Cellular respiration > oxidative phosphorylation > cytochrome c reductase complex
